# Fluorobenzoate degradation - Leptolyngbya boryana
KEGG pathway lbo00364
Organism: Leptolyngbya boryana (Prokaryotes > Bacteria > Cyanobacteriota > Leptolyngbya)
The steps and any description are KEGG's general ones. This genome's genes are matched to them by orthology.
Class: Metabolism > Xenobiotics biodegradation and metabolism

Reactions:
Bromoxynil => 3,5-Dibromo-4-hydroxybenzamide. Bromoxynil + H2O <=> 3,5-Dibromo-4-hydroxybenzamide (R07780, EC 4.2.1.84). Catalysed by nitrile hydratase subunit alpha: LBWT_14000; nitrile hydratase subunit beta: LBWT_14010.
5-Fluoromuconolactone => 2-Maleylacetate. 5-Fluoromuconolactone + H2O <=> 2-Maleylacetate + Hydrofluoric acid (R08120, EC 3.1.1.45). Catalysed by carboxymethylenebutenolidase: LBWT_17970, LBWT_2500, LBWT_5650.
4-Fluoromuconolactone => 2-Maleylacetate. 4-Fluoromuconolactone + H2O <=> 2-Maleylacetate + Hydrofluoric acid (R08121, EC 3.1.1.45). Catalysed by carboxymethylenebutenolidase: LBWT_17970, LBWT_2500, LBWT_5650.
